Protein biosynthesis > mRNA quality control > NMD Nonsense-Mediated Decay > SMG1C protein kinase complex
Zoysia japonica ssp. nagirizaki, MapMan bin assignment (PLAZA 5.0)

Identifier: 17.3.2.2
Parent bin: Protein biosynthesis > mRNA quality control > NMD Nonsense-Mediated Decay
Child terms with annotated genes: Protein biosynthesis > mRNA quality control > NMD Nonsense-Mediated Decay > SMG1C protein kinase complex > component SMG8 (1); Protein biosynthesis > mRNA quality control > NMD Nonsense-Mediated Decay > SMG1C protein kinase complex > component SMG9 (1)

Protein biosynthesis > mRNA quality control > NMD Nonsense-Mediated Decay > SMG1C protein kinase complex > component SMG8 (1):
Zjn_sc00066.1.g00400.1.sm.mkhc

Protein biosynthesis > mRNA quality control > NMD Nonsense-Mediated Decay > SMG1C protein kinase complex > component SMG9 (1):
Zjn_sc00067.1.g01570.1.sm.mkhc
